Terpenoid backbone biosynthesis - Lacticaseibacillus rhamnosus GG
KEGG pathway lrg00900
Organism: Lacticaseibacillus rhamnosus GG (Prokaryotes > Bacteria > Bacilli > Lacticaseibacillus)
Genes are placed on KEGG's reference pathway by orthology. The organism may not use every step.
Class: Metabolism > Metabolism of terpenoids and polyketides

Terpenoids, also known as isoprenoids, are a large class of natural products consisting of isoprene (C5) units. There are two biosynthetic pathways, the mevalonate pathway and the non-mevalonate pathway or the MEP/DOXP pathway, for the terpenoid building blocks: isopentenyl diphosphate (IPP) and dimethylallyl diphosphate (DMAPP). The action of prenyltransferases then generates higher-order building blocks: geranyl diphosphate (GPP), farsenyl diphosphate (FPP), and geranylgeranyl diphosphate (GGPP), which are the precursors of monoterpenoids (C10), sesquiterpenoids (C15), and diterpenoids (C20), respectively. Condensation of these building blocks gives rise to the precursors of sterols (C30) and carotenoids (C40). The MEP/DOXP pathway is absent in higher animals and fungi, but in green plants the MEP/DOXP and mevalonate pathways co-exist in separate cellular compartments. The MEP/DOXP pathway, operating in the plastids, is responsible for the formation of essential oil monoterpenes and linalyl acetate, some sesquiterpenes, diterpenes, and carotenoids and phytol. The mevalonate pathway, operating in the cytosol, gives rise to triterpenes, sterols, and most sesquiterpenes.

C10-C20 isoprenoid biosynthesis, bacteria (module M00364, complete in this genome):
Step 1: Dimethylallyl diphosphate + Isopentenyl diphosphate => Geranyl diphosphate. Dimethylallyl diphosphate + Isopentenyl diphosphate <=> Diphosphate + Geranyl diphosphate (R01658, EC 2.5.1.1). Catalysed by geranylgeranyl diphosphate synthase, type II: LRHM_1616.
Step 2: Geranyl diphosphate + Isopentenyl diphosphate => trans,trans-Farnesyl diphosphate. Geranyl diphosphate + Isopentenyl diphosphate <=> Diphosphate + trans,trans-Farnesyl diphosphate (R02003, EC 2.5.1.10). Catalysed by geranylgeranyl diphosphate synthase, type II: LRHM_1616.
Step 3: trans,trans-Farnesyl diphosphate + Isopentenyl diphosphate => Geranylgeranyl diphosphate. trans,trans-Farnesyl diphosphate + Isopentenyl diphosphate <=> Diphosphate + Geranylgeranyl diphosphate (R02061, EC 2.5.1.29). Catalysed by geranylgeranyl diphosphate synthase, type II: LRHM_1616.

C5 isoprenoid biosynthesis, mevalonate pathway (module M00095, partly present):
Step 1: Acetyl-CoA <=> Acetoacetyl-CoA. 2 Acetyl-CoA <=> CoA + Acetoacetyl-CoA (R00238, EC 2.3.1.9). Catalysed by acetyl-CoA C-acetyltransferase: LRHM_1773.
Step 2: Acetoacetyl-CoA + Acetyl-CoA => (S)-3-Hydroxy-3-methylglutaryl-CoA. (S)-3-Hydroxy-3-methylglutaryl-CoA + CoA <=> Acetyl-CoA + H2O + Acetoacetyl-CoA (R01978, EC 2.3.3.10). Catalysed by hydroxymethylglutaryl-CoA synthase: LRHM_1771.
Step 3: (S)-3-Hydroxy-3-methylglutaryl-CoA => (R)-Mevalonate. Reaction R02082. No gene is listed for this step.
Step 4: (R)-Mevalonate => (R)-5-Phosphomevalonate. ATP + (R)-Mevalonate <=> ADP + (R)-5-Phosphomevalonate (R02245, EC 2.7.1.36). Catalysed by mevalonate kinase: LRHM_1438.
Step 5: (R)-5-Phosphomevalonate => (R)-5-Diphosphomevalonate. ATP + (R)-5-Phosphomevalonate <=> ADP + (R)-5-Diphosphomevalonate (R03245, EC 2.7.4.2). Catalysed by phosphomevalonate kinase: LRHM_1013.
Step 6: (R)-5-Diphosphomevalonate => Isopentenyl diphosphate. ATP + (R)-5-Diphosphomevalonate <=> ADP + Orthophosphate + Isopentenyl diphosphate + CO2 (R01121, EC 4.1.1.33). Catalysed by diphosphomevalonate decarboxylase: LRHM_1439.
Step 7: Isopentenyl diphosphate <=> Dimethylallyl diphosphate (R01123, EC 5.3.3.2). Catalysed by isopentenyl-diphosphate Delta-isomerase: LRHM_1440.

Further reactions:
(S)-3-Hydroxy-3-methylglutaryl-CoA <=> (R)-Mevalonate. (R)-Mevalonate + CoA + 2 NAD+ <=> (S)-3-Hydroxy-3-methylglutaryl-CoA + 2 NADH + 2 H+ (R02081, EC 1.1.1.88). Catalysed by hydroxymethylglutaryl-CoA reductase: LRHM_1772.
4-(Cytidine 5'-diphospho)-2-C-methyl-D-erythritol => 2-Phospho-4-(cytidine 5'-diphospho)-2-C-methyl-D-erythritol. 4-(Cytidine 5'-diphospho)-2-C-methyl-D-erythritol + ATP <=> 2-Phospho-4-(cytidine 5'-diphospho)-2-C-methyl-D-erythritol + ADP (R05634, EC 2.7.1.148). Catalysed by 4-diphosphocytidyl-2-C-methyl-D-erythritol kinase: LRHM_2465.
trans,trans-Farnesyl diphosphate => di-trans,poly-cis-Undecaprenyl diphosphate. trans,trans-Farnesyl diphosphate + 8 Isopentenyl diphosphate <=> di-trans,poly-cis-Undecaprenyl diphosphate + 8 Diphosphate (R06447, EC 2.5.1.31). Catalysed by undecaprenyl diphosphate synthase: LRHM_1558.

Modules complete in this genome:
C10-C20 isoprenoid biosynthesis, bacteria (M00364)
